# Lipid metabolism > glycerolipid metabolism > triacylglycerol biosynthesis > acyl-CoA:diacylglycerol acyltransferase activities > cytosolic acyl-CoA:diacylglycerol acyltransferase (DGAT3)

Organism: Manihot esculenta
Source: MapMan bin assignment (MapMan store resource 540)

Genes assigned to this bin (2):
- LOC110612058 (diacylglycerol O-acyltransferase 3)
- LOC110613745 (diacylglycerol O-acyltransferase 3)

Identifier: 5.2.3.1.3
Parent bin: Lipid metabolism > glycerolipid metabolism > triacylglycerol biosynthesis > acyl-CoA:diacylglycerol acyltransferase activities
